One subsystem of Glutamicibacter_sp__S15_bc15__testmultiplegenomes_RAST_fbamodel_SEED_model (TheMEMOLab/SalmonMicrobialGenomeAtlas_SMGA), a genome-scale metabolic model of Glutamicibacter sp.: 158 reactions and 174 genes (part 2 of 2).
The model file names no subsystems; reactions are grouped by the subsystem or pathway that their identifiers have in BiGG, VMH, KEGG or MetaCyc, so a group may be only a fragment of its pathway.

reaction | equation | compartment | EC | gene rule | PMID
acetoacetate transport via proton symport | H+ [extracellular_0] + Acetoacetate [extracellular_0] <-> H+ [cytosol_0] + Acetoacetate [cytosol_0] | several | - | Glutamicibacter_sp._S15_bc15__testmultiplegenomes.RAST.CDS.3153 | -
Butyrate transport via proton symport reversible | H+ [extracellular_0] + Butyrate [extracellular_0] <-> H+ [cytosol_0] + Butyrate [cytosol_0] | several | - | Glutamicibacter_sp._S15_bc15__testmultiplegenomes.RAST.CDS.3153 | -
Isethionate transport via ABC system | H2O [cytosol_0] + ATP [cytosol_0] + Isethionate [extracellular_0] -> ADP [cytosol_0] + Phosphate [cytosol_0] + H+ [cytosol_0] + Isethionate [cytosol_0] | several | - | Glutamicibacter_sp._S15_bc15__testmultiplegenomes.RAST.CDS.784 and Glutamicibacter_sp._S15_bc15__testmultiplegenomes.RAST.CDS.785 | -
butanesulfonate transport via ABC system | H2O [cytosol_0] + ATP [cytosol_0] + butanesulfonate [extracellular_0] -> ADP [cytosol_0] + Phosphate [cytosol_0] + H+ [cytosol_0] + butanesulfonate [cytosol_0] | several | - | Glutamicibacter_sp._S15_bc15__testmultiplegenomes.RAST.CDS.784 and Glutamicibacter_sp._S15_bc15__testmultiplegenomes.RAST.CDS.785 | -
Gly-Try ABC transporters | H2O [cytosol_0] + ATP [cytosol_0] + Gly-Tyr [extracellular_0] -> ADP [cytosol_0] + Phosphate [cytosol_0] + H+ [cytosol_0] + Gly-Tyr [cytosol_0] | several | 3.A.1.5.- | Glutamicibacter_sp._S15_bc15__testmultiplegenomes.RAST.CDS.3171 or Glutamicibacter_sp._S15_bc15__testmultiplegenomes.RAST.CDS.2346 | -
ATP phosphohydrolase ferric ion transporting | H2O [cytosol_0] + ATP [cytosol_0] + fe3 [extracellular_0] -> ADP [cytosol_0] + Phosphate [cytosol_0] + H+ [cytosol_0] + fe3 [cytosol_0] | several | 3.6.3.30, 7.2.2.e | unknown gene | -
Glycine betaine transport via proton symport reversible | H+ [extracellular_0] + BET [extracellular_0] <-> H+ [cytosol_0] + BET [cytosol_0] | several | 2.A.1.6.- | (Glutamicibacter_sp._S15_bc15__testmultiplegenomes.RAST.CDS.3859 or Glutamicibacter_sp._S15_bc15__testmultiplegenomes.RAST.CDS.3625) or (Glutamicibacter_sp._S15_bc15__testmultiplegenomes.RAST.CDS.3627 or Glutamicibacter_sp._S15_bc15__testmultiplegenomes.RAST.CDS.76 or Glutamicibacter_sp._S15_bc15__testmultiplegenomes.RAST.CDS.1109 or Glutamicibacter_sp._S15_bc15__testmultiplegenomes.RAST.CDS.3343 or Glutamicibacter_sp._S15_bc15__testmultiplegenomes.RAST.CDS.1988 or Glutamicibacter_sp._S15_bc15__testmultiplegenomes.RAST.CDS.1245 or Glutamicibacter_sp._S15_bc15__testmultiplegenomes.RAST.CDS.1246) | -
phosphonate transporting ATPase | H2O [cytosol_0] + ATP [cytosol_0] + Phosphonate [extracellular_0] -> ADP [cytosol_0] + Phosphate [cytosol_0] + H+ [cytosol_0] + Phosphonate [cytosol_0] | several | 3.6.3.28, 7.3.2.2 | Glutamicibacter_sp._S15_bc15__testmultiplegenomes.RAST.CDS.1670 or Glutamicibacter_sp._S15_bc15__testmultiplegenomes.RAST.CDS.1669 or Glutamicibacter_sp._S15_bc15__testmultiplegenomes.RAST.CDS.1668 | -
cobalt (Co+2) transport via diffusion (extracellular to periplasm) | Co2+ [cytosol_0] <-> Co2+ [extracellular_0] | several | - | Glutamicibacter_sp._S15_bc15__testmultiplegenomes.RAST.CDS.2669 | -
L-methionine S-oxide transport via ABC system | H2O [cytosol_0] + ATP [cytosol_0] + L-Methionine S-oxide [extracellular_0] -> ADP [cytosol_0] + Phosphate [cytosol_0] + H+ [cytosol_0] + L-Methionine S-oxide [cytosol_0] | several | - | (Glutamicibacter_sp._S15_bc15__testmultiplegenomes.RAST.CDS.3027 or Glutamicibacter_sp._S15_bc15__testmultiplegenomes.RAST.CDS.794) and (Glutamicibacter_sp._S15_bc15__testmultiplegenomes.RAST.CDS.3026 or Glutamicibacter_sp._S15_bc15__testmultiplegenomes.RAST.CDS.793) | -
Mercury (Hg+2) ABC transporter (periplasm) | H2O [cytosol_0] + ATP [cytosol_0] + Hg2+ [cytosol_0] -> ADP [cytosol_0] + Phosphate [cytosol_0] + H+ [cytosol_0] + Hg2+ [extracellular_0] | several | - | Glutamicibacter_sp._S15_bc15__testmultiplegenomes.RAST.CDS.1486 or Glutamicibacter_sp._S15_bc15__testmultiplegenomes.RAST.CDS.3939 | -
oligopeptide transporting ATPase | H2O [cytosol_0] + ATP [cytosol_0] + Ala-Leu [extracellular_0] -> ADP [cytosol_0] + Phosphate [cytosol_0] + H+ [cytosol_0] + Ala-Leu [cytosol_0] | several | 3.6.3.23, 3.A.1.5.- | Glutamicibacter_sp._S15_bc15__testmultiplegenomes.RAST.CDS.2346 or Glutamicibacter_sp._S15_bc15__testmultiplegenomes.RAST.CDS.3171 | -
D-malate transport in via proton symport | H+ [extracellular_0] + D-Malate [extracellular_0] <-> H+ [cytosol_0] + D-Malate [cytosol_0] | several | - | Glutamicibacter_sp._S15_bc15__testmultiplegenomes.RAST.CDS.1833 or Glutamicibacter_sp._S15_bc15__testmultiplegenomes.RAST.CDS.1832 | -
cysteate transport via ABC system | H2O [cytosol_0] + ATP [cytosol_0] + L-Cysteate [extracellular_0] -> ADP [cytosol_0] + Phosphate [cytosol_0] + H+ [cytosol_0] + L-Cysteate [cytosol_0] | several | - | Glutamicibacter_sp._S15_bc15__testmultiplegenomes.RAST.CDS.785 and Glutamicibacter_sp._S15_bc15__testmultiplegenomes.RAST.CDS.784 | -
oligopeptide transporting ATPase | H2O [cytosol_0] + ATP [cytosol_0] + gly-asp-L [extracellular_0] -> ADP [cytosol_0] + Phosphate [cytosol_0] + H+ [cytosol_0] + gly-asp-L [cytosol_0] | several | 3.6.3.23 | Glutamicibacter_sp._S15_bc15__testmultiplegenomes.RAST.CDS.2346 or Glutamicibacter_sp._S15_bc15__testmultiplegenomes.RAST.CDS.3171 | -
Fe(III)dicitrate-ABC transport | H2O [cytosol_0] + ATP [cytosol_0] + Fe(III)dicitrate [extracellular_0] -> ADP [cytosol_0] + Phosphate [cytosol_0] + H+ [cytosol_0] + Fe(III)dicitrate [cytosol_0] | several | 3.6.3.34, 7.2.2.r | Glutamicibacter_sp._S15_bc15__testmultiplegenomes.RAST.CDS.2238 or Glutamicibacter_sp._S15_bc15__testmultiplegenomes.RAST.CDS.2239 | -
MOPS transport via ABC system | H2O [cytosol_0] + ATP [cytosol_0] + MOPS [extracellular_0] -> ADP [cytosol_0] + Phosphate [cytosol_0] + H+ [cytosol_0] + MOPS [cytosol_0] | several | - | Glutamicibacter_sp._S15_bc15__testmultiplegenomes.RAST.CDS.784 and Glutamicibacter_sp._S15_bc15__testmultiplegenomes.RAST.CDS.785 | -
monosaccharide transporting ATPase | H2O [cytosol_0] + ATP [cytosol_0] + D-Ribose [extracellular_0] -> ADP [cytosol_0] + Phosphate [cytosol_0] + H+ [cytosol_0] + D-Ribose [cytosol_0] | several | 3.6.3.17 | Glutamicibacter_sp._S15_bc15__testmultiplegenomes.RAST.CDS.3671 or Glutamicibacter_sp._S15_bc15__testmultiplegenomes.RAST.CDS.3670 or (Glutamicibacter_sp._S15_bc15__testmultiplegenomes.RAST.CDS.3668 or Glutamicibacter_sp._S15_bc15__testmultiplegenomes.RAST.CDS.3667) or Glutamicibacter_sp._S15_bc15__testmultiplegenomes.RAST.CDS.3672 | -
sulfoacetate transport via ABC system | H2O [cytosol_0] + ATP [cytosol_0] + Sulfoacetate [extracellular_0] -> ADP [cytosol_0] + Phosphate [cytosol_0] + H+ [cytosol_0] + Sulfoacetate [cytosol_0] | several | - | Glutamicibacter_sp._S15_bc15__testmultiplegenomes.RAST.CDS.785 and Glutamicibacter_sp._S15_bc15__testmultiplegenomes.RAST.CDS.784 | -
Dipeptide transport via ABC system (gly-pro-L) | H2O [cytosol_0] + ATP [cytosol_0] + gly-pro-L [extracellular_0] -> ADP [cytosol_0] + Phosphate [cytosol_0] + H+ [cytosol_0] + gly-pro-L [cytosol_0] | several | 3.A.1.5.- | Glutamicibacter_sp._S15_bc15__testmultiplegenomes.RAST.CDS.2346 or Glutamicibacter_sp._S15_bc15__testmultiplegenomes.RAST.CDS.3171 | -
Gly-Leu ABC transporters | H2O [cytosol_0] + ATP [cytosol_0] + Gly-Leu [extracellular_0] -> ADP [cytosol_0] + Phosphate [cytosol_0] + H+ [cytosol_0] + Gly-Leu [cytosol_0] | several | 3.A.1.5.- | Glutamicibacter_sp._S15_bc15__testmultiplegenomes.RAST.CDS.2346 or Glutamicibacter_sp._S15_bc15__testmultiplegenomes.RAST.CDS.3171 | -
Biotin ABC transporter | H2O [cytosol_0] + ATP [cytosol_0] + BIOT [extracellular_0] -> ADP [cytosol_0] + Phosphate [cytosol_0] + H+ [cytosol_0] + BIOT [cytosol_0] | several | - | Glutamicibacter_sp._S15_bc15__testmultiplegenomes.RAST.CDS.2749 or Glutamicibacter_sp._S15_bc15__testmultiplegenomes.RAST.CDS.2748 or Glutamicibacter_sp._S15_bc15__testmultiplegenomes.RAST.CDS.2747 | -
Biotin uptake | H+ [extracellular_0] + BIOT [extracellular_0] <-> BIOT [cytosol_0] + H+ [cytosol_0] | several | - | unknown gene | -
ABC type manganese permease complex | H2O [cytosol_0] + ATP [cytosol_0] + Mn2+ [extracellular_0] -> ADP [cytosol_0] + Phosphate [cytosol_0] + Mn2+ [cytosol_0] + H+ [cytosol_0] | several | 3.6.3.35, 3.A.1.15.-, 7.2.2.c | Glutamicibacter_sp._S15_bc15__testmultiplegenomes.RAST.CDS.3678 and Glutamicibacter_sp._S15_bc15__testmultiplegenomes.RAST.CDS.3677 and Glutamicibacter_sp._S15_bc15__testmultiplegenomes.RAST.CDS.3677 and Glutamicibacter_sp._S15_bc15__testmultiplegenomes.RAST.CDS.3679 | -
Vitamin ABC transport | H2O [cytosol_0] + ATP [cytosol_0] + Vitamin B12 [extracellular_0] -> ADP [cytosol_0] + Phosphate [cytosol_0] + H+ [cytosol_0] + Vitamin B12 [cytosol_0] | several | - | Glutamicibacter_sp._S15_bc15__testmultiplegenomes.RAST.CDS.1452 | -
choline transport via proton symport (periplasm) | H+ [extracellular_0] + Choline [extracellular_0] <-> H+ [cytosol_0] + Choline [cytosol_0] | several | - | Glutamicibacter_sp._S15_bc15__testmultiplegenomes.RAST.CDS.213 or Glutamicibacter_sp._S15_bc15__testmultiplegenomes.RAST.CDS.781 | -
Dipeptide transport via ABC system (gly-glu) | H2O [cytosol_0] + ATP [cytosol_0] + gly-glu-L [extracellular_0] -> ADP [cytosol_0] + Phosphate [cytosol_0] + H+ [cytosol_0] + gly-glu-L [cytosol_0] | several | - | Glutamicibacter_sp._S15_bc15__testmultiplegenomes.RAST.CDS.3171 or Glutamicibacter_sp._S15_bc15__testmultiplegenomes.RAST.CDS.2346 | -
methanesulfonate transport via ABC system | H2O [cytosol_0] + ATP [cytosol_0] + methanesulfonate [extracellular_0] -> ADP [cytosol_0] + Phosphate [cytosol_0] + H+ [cytosol_0] + methanesulfonate [cytosol_0] | several | - | Glutamicibacter_sp._S15_bc15__testmultiplegenomes.RAST.CDS.784 and Glutamicibacter_sp._S15_bc15__testmultiplegenomes.RAST.CDS.785 | -
oligopeptide transporting ATPase | H2O [cytosol_0] + ATP [cytosol_0] + Ala-Gln [extracellular_0] -> ADP [cytosol_0] + Phosphate [cytosol_0] + H+ [cytosol_0] + Ala-Gln [cytosol_0] | several | 3.6.3.23, 3.A.1.5.- | Glutamicibacter_sp._S15_bc15__testmultiplegenomes.RAST.CDS.2346 or Glutamicibacter_sp._S15_bc15__testmultiplegenomes.RAST.CDS.3171 | -
Uracil permease | H+ [extracellular_0] + Uracil [extracellular_0] <-> H+ [cytosol_0] + Uracil [cytosol_0] | several | 2.A.40.-.- | Glutamicibacter_sp._S15_bc15__testmultiplegenomes.RAST.CDS.560 | -
ATP phosphohydrolase polar amino acid importing | H2O [cytosol_0] + ATP [cytosol_0] + L-Glutamine [extracellular_0] -> ADP [cytosol_0] + Phosphate [cytosol_0] + L-Glutamine [cytosol_0] + H+ [cytosol_0] | several | 3.6.3.21, 7.4.2.1 | (Glutamicibacter_sp._S15_bc15__testmultiplegenomes.RAST.CDS.3327 or Glutamicibacter_sp._S15_bc15__testmultiplegenomes.RAST.CDS.3326) or (Glutamicibacter_sp._S15_bc15__testmultiplegenomes.RAST.CDS.3326 or Glutamicibacter_sp._S15_bc15__testmultiplegenomes.RAST.CDS.3327) | -
L-glutamine reversible transport via proton symport | H+ [extracellular_0] + L-Glutamine [extracellular_0] <-> L-Glutamine [cytosol_0] + H+ [cytosol_0] | several | - | unknown gene | -
Dipeptide transport via ABC system (met-ala) | H2O [cytosol_0] + ATP [cytosol_0] + met-L-ala-L [extracellular_0] -> ADP [cytosol_0] + Phosphate [cytosol_0] + H+ [cytosol_0] + met-L-ala-L [cytosol_0] | several | 3.A.1.5.- | Glutamicibacter_sp._S15_bc15__testmultiplegenomes.RAST.CDS.2346 or Glutamicibacter_sp._S15_bc15__testmultiplegenomes.RAST.CDS.3171 | -
Dipeptide transport via ABC system (gly-asn) | H2O [cytosol_0] + ATP [cytosol_0] + gly-asn-L [extracellular_0] -> ADP [cytosol_0] + Phosphate [cytosol_0] + H+ [cytosol_0] + gly-asn-L [cytosol_0] | several | 3.A.1.5.- | Glutamicibacter_sp._S15_bc15__testmultiplegenomes.RAST.CDS.3171 or Glutamicibacter_sp._S15_bc15__testmultiplegenomes.RAST.CDS.2346 | -
Methanol diffusion | Methanol [extracellular_0] <-> Methanol [cytosol_0] | several | - | unknown gene | -
Potassium uptake | K+ [extracellular_0] <-> K+ [cytosol_0] | several | 1.A.1.-.- | Glutamicibacter_sp._S15_bc15__testmultiplegenomes.RAST.CDS.3536 | -
oligopeptide transporting ATPase | H2O [cytosol_0] + ATP [cytosol_0] + Ala-His [extracellular_0] -> ADP [cytosol_0] + Phosphate [cytosol_0] + H+ [cytosol_0] + Ala-His [cytosol_0] | several | 3.6.3.23, 3.A.1.5.- | Glutamicibacter_sp._S15_bc15__testmultiplegenomes.RAST.CDS.3171 or Glutamicibacter_sp._S15_bc15__testmultiplegenomes.RAST.CDS.2346 | -
thiamine transport via ABC system | H2O [cytosol_0] + ATP [cytosol_0] + Thiamin [extracellular_0] -> ADP [cytosol_0] + Phosphate [cytosol_0] + H+ [cytosol_0] + Thiamin [cytosol_0] | several | 7.6.2.p | Glutamicibacter_sp._S15_bc15__testmultiplegenomes.RAST.CDS.3435 or Glutamicibacter_sp._S15_bc15__testmultiplegenomes.RAST.CDS.3435 | -
Thiamine transporter | Thiamin [extracellular_0] + H+ [extracellular_0] <-> Thiamin [cytosol_0] + H+ [cytosol_0] | several | - | unknown gene | -
PHEt6 | L-Phenylalanine [extracellular_0] + H+ [extracellular_0] <-> L-Phenylalanine [cytosol_0] + H+ [cytosol_0] | several | 2.A.3.1.- | Glutamicibacter_sp._S15_bc15__testmultiplegenomes.RAST.CDS.1710 | -
Maltose permease MAL31 | H+ [extracellular_0] + L-Malate [extracellular_0] <-> H+ [cytosol_0] + L-Malate [cytosol_0] | several | 2.A.56.-.- | Glutamicibacter_sp._S15_bc15__testmultiplegenomes.RAST.CDS.2010 | -
Myo inositol transporter 1 | H+ [extracellular_0] + L-Inositol [extracellular_0] <-> H+ [cytosol_0] + L-Inositol [cytosol_0] | several | - | Glutamicibacter_sp._S15_bc15__testmultiplegenomes.RAST.CDS.419 | -
L-cystine transport via ABC system | H2O [cytosol_0] + ATP [cytosol_0] + L-Cystine [extracellular_0] <-> ADP [cytosol_0] + Phosphate [cytosol_0] + H+ [cytosol_0] + L-Cystine [cytosol_0] | several | 3.A.1.3.- | Glutamicibacter_sp._S15_bc15__testmultiplegenomes.RAST.CDS.3452 or Glutamicibacter_sp._S15_bc15__testmultiplegenomes.RAST.CDS.3451 or Glutamicibacter_sp._S15_bc15__testmultiplegenomes.RAST.CDS.3450 | -
ATP phosphohydrolase (disaccharide-importing) | H2O [cytosol_0] + ATP [cytosol_0] + Chitobiose [extracellular_0] -> ADP [cytosol_0] + Phosphate [cytosol_0] + H+ [cytosol_0] + Chitobiose [cytosol_0] | several | 3.6.3.18 | Glutamicibacter_sp._S15_bc15__testmultiplegenomes.RAST.CDS.3175 or Glutamicibacter_sp._S15_bc15__testmultiplegenomes.RAST.CDS.3174 | -
Adenosylcobalamin transport via ABC system (periplasm) | H2O [cytosol_0] + ATP [cytosol_0] + Calomide [extracellular_0] -> ADP [cytosol_0] + Phosphate [cytosol_0] + H+ [cytosol_0] + Calomide [cytosol_0] | several | 3.6.3.33 | Glutamicibacter_sp._S15_bc15__testmultiplegenomes.RAST.CDS.1452 | -
D-alanyl-D-alanine (DalaDala) transport via ABC system (periplasm) | H2O [cytosol_0] + ATP [cytosol_0] + Ala-Ala [extracellular_0] -> ADP [cytosol_0] + Phosphate [cytosol_0] + H+ [cytosol_0] + Ala-Ala [cytosol_0] | several | 3.6.3.23 | (Glutamicibacter_sp._S15_bc15__testmultiplegenomes.RAST.CDS.1605 or Glutamicibacter_sp._S15_bc15__testmultiplegenomes.RAST.CDS.63 or Glutamicibacter_sp._S15_bc15__testmultiplegenomes.RAST.CDS.2644) or Glutamicibacter_sp._S15_bc15__testmultiplegenomes.RAST.CDS.1603 or Glutamicibacter_sp._S15_bc15__testmultiplegenomes.RAST.CDS.1604 or (Glutamicibacter_sp._S15_bc15__testmultiplegenomes.RAST.CDS.2988 or Glutamicibacter_sp._S15_bc15__testmultiplegenomes.RAST.CDS.1607 or Glutamicibacter_sp._S15_bc15__testmultiplegenomes.RAST.CDS.1606 or Glutamicibacter_sp._S15_bc15__testmultiplegenomes.RAST.CDS.1611 or Glutamicibacter_sp._S15_bc15__testmultiplegenomes.RAST.CDS.64 or Glutamicibacter_sp._S15_bc15__testmultiplegenomes.RAST.CDS.65) | -
L-alanine transport in via proton symport | H+ [extracellular_0] + L-Alanine [extracellular_0] <-> L-Alanine [cytosol_0] + H+ [cytosol_0] | several | - | unknown gene | -
Pantothenate reversible transport via proton symport | PAN [extracellular_0] + H+ [extracellular_0] <-> H+ [cytosol_0] + PAN [cytosol_0] | several | - | unknown gene | -
THRt2 | L-Threonine [extracellular_0] + H+ [extracellular_0] <-> L-Threonine [cytosol_0] + H+ [cytosol_0] | several | - | unknown gene | -
Heme transport via ABC system | H2O [cytosol_0] + ATP [cytosol_0] + Heme [extracellular_0] <-> Phosphate [cytosol_0] + Heme [cytosol_0] + H+ [cytosol_0] + ADP [cytosol_0] | several | - | unknown gene | -
Nicotinate transport Plasma membrane | Niacin [extracellular_0] <-> Niacin [cytosol_0] | several | - | unknown gene | -
HISt2 | H+ [extracellular_0] + L-Histidine [extracellular_0] <-> L-Histidine [cytosol_0] + H+ [cytosol_0] | several | - | unknown gene | -
Branched chain amino acid:H+ symporter (Isoleucine) | H+ [extracellular_0] + L-Isoleucine [extracellular_0] <-> L-Isoleucine [cytosol_0] + H+ [cytosol_0] | several | - | unknown gene | -
L-tryptophan transport in via proton symport | L-Tryptophan [extracellular_0] + H+ [extracellular_0] <-> H+ [cytosol_0] + L-Tryptophan [cytosol_0] | several | 2.A.3.1.- | unknown gene | -
TYRt6 | L-Tyrosine [extracellular_0] + H+ [extracellular_0] <-> H+ [cytosol_0] + L-Tyrosine [cytosol_0] | several | 2.A.3.1.- | unknown gene | -
L-valine transport in via proton symport | H+ [extracellular_0] + L-Valine [extracellular_0] <-> L-Valine [cytosol_0] + H+ [cytosol_0] | several | - | unknown gene | -
L-cysteine reversible transport via proton symport | L-Cysteine [extracellular_0] + H+ [extracellular_0] <-> L-Cysteine [cytosol_0] + H+ [cytosol_0] | several | - | unknown gene | -
S adenosylmethionine permease SAM3 | H+ [extracellular_0] + S-Adenosyl-L-methionine [extracellular_0] <-> S-Adenosyl-L-methionine [cytosol_0] + H+ [cytosol_0] | several | - | unknown gene | -
folate transport via proton simport | H+ [extracellular_0] + Folate [extracellular_0] <-> Folate [cytosol_0] + H+ [cytosol_0] | several | - | unknown gene | -
Pyridoxal transport | Pyridoxal [extracellular_0] <-> Pyridoxal [cytosol_0] | several | - | unknown gene | -
riboflavin transport in via proton symport | H+ [extracellular_0] + Riboflavin [extracellular_0] <-> Riboflavin [cytosol_0] + H+ [cytosol_0] | several | - | unknown gene | -
Branched chain amino acid:H+ symporter (Leucine) | L-Leucine [extracellular_0] + H+ [extracellular_0] <-> L-Leucine [cytosol_0] + H+ [cytosol_0] | several | - | unknown gene | -
ARGt2 | H+ [extracellular_0] + L-Arginine [extracellular_0] <-> L-Arginine [cytosol_0] + H+ [cytosol_0] | several | - | unknown gene | -
Fatty acid (dodecanoate) transport via facilitated irreversible diffusion (extracellular to periplasm) | ddca [extracellular_0] -> ddca [cytosol_0] | several | - | unknown gene | -
1,2 diacylglycerol transport via flipping (periplasm to cytoplasm, n-C18:0) | 1,2-Diacyl-sn-glycerol dioctadecanoyl [extracellular_0] -> 1,2-Diacyl-sn-glycerol dioctadecanoyl [cytosol_0] | several | - | unknown gene | -
Tetradecanoate transport via proton symport | H+ [extracellular_0] + Myristic acid [extracellular_0] -> Myristic acid [cytosol_0] + H+ [cytosol_0] | several | - | unknown gene | -
Chlorideproton antiport | H+ [cytosol_0] + 2 Cl- [extracellular_0] -> 2 Cl- [cytosol_0] + H+ [extracellular_0] | several | - | unknown gene | -
calcium transport in/out via proton antiporter | Ca2+ [extracellular_0] + H+ [cytosol_0] -> H+ [extracellular_0] + Ca2+ [cytosol_0] | several | 2.A.19.-.- | unknown gene | -
Copper transporting ATPase | H2O [cytosol_0] + ATP [cytosol_0] + Cu2+ [cytosol_0] -> ADP [cytosol_0] + Phosphate [cytosol_0] + Cu2+ [extracellular_0] + H+ [cytosol_0] | several | 3.6.3.-, 3.6.3.4, 3.A.3.-.- | Glutamicibacter_sp._S15_bc15__testmultiplegenomes.RAST.CDS.3939 or Glutamicibacter_sp._S15_bc15__testmultiplegenomes.RAST.CDS.1486 | -
Copper transport via ABC system | H2O [cytosol_0] + ATP [cytosol_0] + Cu2+ [extracellular_0] -> ADP [cytosol_0] + Phosphate [cytosol_0] + Cu2+ [cytosol_0] + H+ [cytosol_0] | several | - | Glutamicibacter_sp._S15_bc15__testmultiplegenomes.RAST.CDS.1486 or Glutamicibacter_sp._S15_bc15__testmultiplegenomes.RAST.CDS.3939 | -
Na plus Proline L symporter | L-Proline [extracellular_0] + Na+ [extracellular_0] <-> L-Proline [cytosol_0] + Na+ [cytosol_0] | several | - | Glutamicibacter_sp._S15_bc15__testmultiplegenomes.RAST.CDS.3590 or Glutamicibacter_sp._S15_bc15__testmultiplegenomes.RAST.CDS.206 or Glutamicibacter_sp._S15_bc15__testmultiplegenomes.RAST.CDS.208 or Glutamicibacter_sp._S15_bc15__testmultiplegenomes.RAST.CDS.207 | -
L-proline transport via diffusion (extracellular to periplasm) | L-Proline [cytosol_0] -> L-Proline [extracellular_0] | several | - | Glutamicibacter_sp._S15_bc15__testmultiplegenomes.RAST.CDS.3343 or Glutamicibacter_sp._S15_bc15__testmultiplegenomes.RAST.CDS.1109 or Glutamicibacter_sp._S15_bc15__testmultiplegenomes.RAST.CDS.76 or Glutamicibacter_sp._S15_bc15__testmultiplegenomes.RAST.CDS.3627 or Glutamicibacter_sp._S15_bc15__testmultiplegenomes.RAST.CDS.1246 or Glutamicibacter_sp._S15_bc15__testmultiplegenomes.RAST.CDS.1988 or Glutamicibacter_sp._S15_bc15__testmultiplegenomes.RAST.CDS.1245 | -
L-proline transport in via proton symport | H+ [cytosol_0] + L-Proline [cytosol_0] -> H+ [extracellular_0] + L-Proline [extracellular_0] | several | - | Glutamicibacter_sp._S15_bc15__testmultiplegenomes.RAST.CDS.3343 or Glutamicibacter_sp._S15_bc15__testmultiplegenomes.RAST.CDS.3627 or Glutamicibacter_sp._S15_bc15__testmultiplegenomes.RAST.CDS.76 or Glutamicibacter_sp._S15_bc15__testmultiplegenomes.RAST.CDS.1109 or Glutamicibacter_sp._S15_bc15__testmultiplegenomes.RAST.CDS.1246 or Glutamicibacter_sp._S15_bc15__testmultiplegenomes.RAST.CDS.1245 or Glutamicibacter_sp._S15_bc15__testmultiplegenomes.RAST.CDS.1988 | -
Na plus glutamate symport | L-Glutamate [extracellular_0] + Na+ [extracellular_0] <-> L-Glutamate [cytosol_0] + Na+ [cytosol_0] | several | - | Glutamicibacter_sp._S15_bc15__testmultiplegenomes.RAST.CDS.2303 or Glutamicibacter_sp._S15_bc15__testmultiplegenomes.RAST.CDS.1370 | -
GLUt2 | L-Glutamate [cytosol_0] + H+ [cytosol_0] -> L-Glutamate [extracellular_0] + H+ [extracellular_0] | several | - | Glutamicibacter_sp._S15_bc15__testmultiplegenomes.RAST.CDS.2303 or Glutamicibacter_sp._S15_bc15__testmultiplegenomes.RAST.CDS.1370 | -
zinc transport via ABC system | H2O [cytosol_0] + ATP [cytosol_0] + Zn2+ [extracellular_0] -> ADP [cytosol_0] + Phosphate [cytosol_0] + Zn2+ [cytosol_0] + H+ [cytosol_0] | several | 3.A.1.15.-, 7.2.2.s | Glutamicibacter_sp._S15_bc15__testmultiplegenomes.RAST.CDS.1906 or Glutamicibacter_sp._S15_bc15__testmultiplegenomes.RAST.CDS.1905 | -
ZN2t4 | Zn2+ [cytosol_0] + H+ [extracellular_0] + K+ [extracellular_0] <-> Zn2+ [extracellular_0] + H+ [cytosol_0] + K+ [cytosol_0] | several | - | Glutamicibacter_sp._S15_bc15__testmultiplegenomes.RAST.CDS.1141 | -
spermidine transport via ABC system | H2O [cytosol_0] + ATP [cytosol_0] + Spermidine [extracellular_0] -> ADP [cytosol_0] + Phosphate [cytosol_0] + H+ [cytosol_0] + Spermidine [cytosol_0] | several | 3.6.3.31 | Glutamicibacter_sp._S15_bc15__testmultiplegenomes.RAST.CDS.3474 and Glutamicibacter_sp._S15_bc15__testmultiplegenomes.RAST.CDS.3473 and Glutamicibacter_sp._S15_bc15__testmultiplegenomes.RAST.CDS.3472 | -
spermidine transport in via proton antiport | H+ [extracellular_0] + Spermidine [cytosol_0] <-> H+ [cytosol_0] + Spermidine [extracellular_0] | several | - | unknown gene | -
Mg2 plus importing ATPase | H2O [cytosol_0] + ATP [cytosol_0] + Mg [extracellular_0] -> ADP [cytosol_0] + Phosphate [cytosol_0] + H+ [cytosol_0] + Mg [cytosol_0] | several | 3.6.3.2, 7.2.2.m | unknown gene | -
magnesium transport in/out via permease (no H+) | Mg [cytosol_0] <-> Mg [extracellular_0] | several | 1.A.35.-.- | Glutamicibacter_sp._S15_bc15__testmultiplegenomes.RAST.CDS.2669 | -
L-lysine transport in via proton symport (periplasm) | L-Lysine [extracellular_0] + H+ [extracellular_0] <-> L-Lysine [cytosol_0] + H+ [cytosol_0] | several | - | Glutamicibacter_sp._S15_bc15__testmultiplegenomes.RAST.CDS.567 or Glutamicibacter_sp._S15_bc15__testmultiplegenomes.RAST.CDS.3164 or Glutamicibacter_sp._S15_bc15__testmultiplegenomes.RAST.CDS.3165 | -
L lysine transport out via proton antiport reversible | L-Lysine [cytosol_0] + H+ [extracellular_0] -> L-Lysine [extracellular_0] + H+ [cytosol_0] | several | - | Glutamicibacter_sp._S15_bc15__testmultiplegenomes.RAST.CDS.2243 or Glutamicibacter_sp._S15_bc15__testmultiplegenomes.RAST.CDS.3430 or Glutamicibacter_sp._S15_bc15__testmultiplegenomes.RAST.CDS.201 | -
glucose/mannose:H+ permease | D-Glucose [extracellular_0] + H+ [cytosol_0] + D-Mannose [cytosol_0] <-> D-Glucose [cytosol_0] + H+ [extracellular_0] + D-Mannose [extracellular_0] | several | - | Glutamicibacter_sp._S15_bc15__testmultiplegenomes.RAST.CDS.559 | -
D-mannose transport in via proton symport | H+ [extracellular_0] + D-Mannose [extracellular_0] <-> H+ [cytosol_0] + D-Mannose [cytosol_0] | several | - | Glutamicibacter_sp._S15_bc15__testmultiplegenomes.RAST.CDS.559 | -

Subsystem: Transport